L-valine degradation in Rhodovulum steppense

Class: Amino-acid degradation. Proteins placed by automatic annotation (unreviewed entries).

Member: 3-hydroxyisobutyrate dehydrogenase (EC 1.1.1.31). Genes: EV216_10434 (A0A4R1YZ09)
  3-hydroxy-2-methylpropanoate + NAD(+) = 2-methyl-3-oxopropanoate + NADH + H(+) [RHEA:17681]
